A KEGG organism pathway
Organism: Streptomyces chromofuscus (Prokaryotes > Bacteria > Actinomycetota > Streptomyces)
Genes are placed on KEGG's reference pathway by orthology. The organism may not use every step.
Only part of this genome's gene assignments is listed here.

[Reaction sequence 1]
Step 1: L-Valine <=> 3-Methyl-2-oxobutanoic acid. L-Valine + 2-Oxoglutarate <=> 3-Methyl-2-oxobutanoic acid + L-Glutamate (R01214, EC 2.6.1.42). Catalysed by branched-chain amino acid aminotransferase: IPT68_06765, IPT68_26195.
Step 2: 3-Methyl-2-oxobutanoic acid => 2-Dehydropantoate. 5,10-Methylenetetrahydrofolate + 3-Methyl-2-oxobutanoic acid + H2O <=> Tetrahydrofolate + 2-Dehydropantoate (R01226, EC 2.1.2.11). Catalysed by 3-methyl-2-oxobutanoate hydroxymethyltransferase: panB (IPT68_10665).
Step 3: 2-Dehydropantoate <=> (R)-Pantoate. (R)-Pantoate + NADP+ <=> 2-Dehydropantoate + NADPH + H+ (R02472, EC 1.1.1.169). Catalysed by 2-dehydropantoate 2-reductase: IPT68_11250, IPT68_30745.
Step 4: New starting compound: L-Aspartate => beta-Alanine. L-Aspartate <=> beta-Alanine + CO2 (R00489, EC 4.1.1.11). Catalysed by aspartate 1-decarboxylase: IPT68_32400.
Step 5: (R)-Pantoate + beta-Alanine => Pantothenate. ATP + (R)-Pantoate + beta-Alanine <=> AMP + Diphosphate + Pantothenate (R02473, EC 6.3.2.1). Catalysed by pantoate--beta-alanine ligase: IPT68_20370.

[Reaction sequence 2]
Step 1: Pantothenate => D-4'-Phosphopantothenate. ATP + Pantothenate <=> ADP + D-4'-Phosphopantothenate (R03018, EC 2.7.1.33). Catalysed by type I pantothenate kinase: IPT68_21650; type III pantothenate kinase: IPT68_20385.
Step 2: D-4'-Phosphopantothenate => (R)-4'-Phosphopantothenoyl-L-cysteine. CTP + D-4'-Phosphopantothenate + L-Cysteine <=> CMP + Diphosphate + (R)-4'-Phosphopantothenoyl-L-cysteine (R04231, EC 6.3.2.5). Catalysed by phosphopantothenoylcysteine decarboxylase / phosphopantothenate---cysteine ligase: coaBC (IPT68_06420).
Step 3: (R)-4'-Phosphopantothenoyl-L-cysteine => Pantetheine 4'-phosphate. (R)-4'-Phosphopantothenoyl-L-cysteine <=> Pantetheine 4'-phosphate + CO2 (R03269, EC 4.1.1.36). Catalysed by phosphopantothenoylcysteine decarboxylase / phosphopantothenate---cysteine ligase: coaBC.
Step 4: Pantetheine 4'-phosphate <=> Dephospho-CoA. ATP + Pantetheine 4'-phosphate <=> Diphosphate + Dephospho-CoA (R03035, EC 2.7.7.3). Catalysed by pantetheine-phosphate adenylyltransferase: coaD (IPT68_26490).
Step 5: Dephospho-CoA => CoA. ATP + Dephospho-CoA <=> ADP + CoA (R00130, EC 2.7.1.24). Catalysed by dephospho-CoA kinase: IPT68_09305.

[Further reactions]
  3-Aminopropanal => beta-Alanine. 3-Aminopropanal + NAD+ + H2O <=> beta-Alanine + NADH + H+ (R00904, EC 1.2.1.3). Catalysed by aldehyde dehydrogenase (NAD+): IPT68_04140, IPT68_07700, IPT68_20205, IPT68_22665, IPT68_29760, IPT68_32295.
  CoA + Apo-[acyl-carrier protein] => Acyl-carrier protein + Adenosine 3',5'-bisphosphate. CoA + Apo-[acyl-carrier protein] <=> Adenosine 3',5'-bisphosphate + Acyl-carrier protein (R01625, EC 2.7.8.7). Catalysed by holo-[acyl-carrier protein] synthase: IPT68_21670; enterobactin synthetase component D / holo-[acyl-carrier protein] synthase: IPT68_31305.
  Pyruvate => (S)-2-Acetolactate. (S)-2-Acetolactate + CO2 <=> 2 Pyruvate (R00226, EC 2.2.1.6). Catalysed by acetolactate synthase I/II/III large subunit: IPT68_13510, IPT68_26140; acetolactate synthase I/III small subunit: ilvN (IPT68_26145).
  (S)-2-Acetolactate => (R)-2,3-Dihydroxy-3-methylbutanoate. (R)-2,3-Dihydroxy-3-methylbutanoate + NADP+ <=> (S)-2-Acetolactate + NADPH + H+ (R04439, EC 1.1.1.86). Catalysed by ketol-acid reductoisomerase: ilvC (IPT68_26150).
  (R)-2,3-Dihydroxy-3-methylbutanoate => 3-Methyl-2-oxobutanoic acid. (R)-2,3-Dihydroxy-3-methylbutanoate <=> 3-Methyl-2-oxobutanoic acid + H2O (R04441, EC 4.2.1.9). Catalysed by dihydroxy-acid dehydratase: ilvD (IPT68_20525).
  5,6-Dihydrouracil => 3-Ureidopropionate. 5,6-Dihydrouracil + H2O <=> 3-Ureidopropionate (R02269, EC 3.5.2.2). Catalysed by dihydropyrimidinase: hydA (IPT68_30135).
  3-Ureidopropionate => beta-Alanine. 3-Ureidopropionate + H2O <=> beta-Alanine + CO2 + Ammonia (R00905, EC 3.5.1.6). Catalysed by beta-ureidopropionase: IPT68_30115, IPT68_30130; beta-ureidopropionase / N-carbamoyl-L-amino-acid hydrolase: IPT68_00215, IPT68_14855.
  Pantetheine => Pantetheine 4'-phosphate. ATP + Pantetheine <=> ADP + Pantetheine 4'-phosphate (R02971, EC 2.7.1.33). Catalysed by type I pantothenate kinase: IPT68_21650; type III pantothenate kinase: IPT68_20385.
  N-((R)-Pantothenoyl)-L-cysteine => (R)-4'-Phosphopantothenoyl-L-cysteine. ATP + N-((R)-Pantothenoyl)-L-cysteine <=> ADP + (R)-4'-Phosphopantothenoyl-L-cysteine (R04391, EC 2.7.1.33). Catalysed by type I pantothenate kinase: IPT68_21650; type III pantothenate kinase: IPT68_20385.

This pathway is Pantothenate and CoA biosynthesis - Streptomyces chromofuscus.
KEGG pathway schf00770
Class: Metabolism > Metabolism of cofactors and vitamins

[Modules complete in this genome]
  Valine/isoleucine biosynthesis, pyruvate => valine / 2-oxobutanoate => isoleucine (M00019)
  Pantothenate biosynthesis, valine/L-aspartate => pantothenate (M00119)
  Coenzyme A biosynthesis, pantothenate => CoA (M00120)
